MapMan bin: Secondary metabolism > terpenoids > carotenoid biosynthesis > xanthophylls > carotenoid hydroxylase activities > carotenoid beta-ring hydroxylase (LUT5)
Species: Asparagus officinalis
Database: MapMan bin assignment (PLAZA 5.0)
Identifier: 9.1.6.2.1.2
Parent bin: Secondary metabolism > terpenoids > carotenoid biosynthesis > xanthophylls > carotenoid hydroxylase activities

Genes assigned to this bin (1):
- evm.TU.AsparagusV1_01.711.V1.1
